A KEGG organism pathway
Organism: Mycolicibacter sinensis (Prokaryotes > Bacteria > Actinomycetota > Mycolicibacter)
Genes are placed on KEGG's reference pathway by orthology. The organism may not use every step.

Reactions:
- di-trans,poly-cis-Undecaprenyl diphosphate => di-trans,poly-cis-Undecaprenyl phosphate. di-trans,poly-cis-Undecaprenyl diphosphate + H2O <=> di-trans,poly-cis-Undecaprenyl phosphate + Orthophosphate (R05627, EC 3.6.1.27). Catalysed by undecaprenyl-diphosphatase: JDM601_1767.
- UDP-N-acetyl-D-glucosamine + di-trans,poly-cis-Undecaprenyl phosphate => N-Acetyl-alpha-D-glucosaminyl-diphospho-ditrans,octacis-undecaprenol. UDP-N-acetyl-D-glucosamine + di-trans,poly-cis-Undecaprenyl phosphate <=> N-Acetyl-alpha-D-glucosaminyl-diphospho-ditrans,octacis-undecaprenol + UMP (R12859, EC 2.7.8.33). Catalysed by UDP-GlcNAc:undecaprenyl-phosphate/decaprenyl-phosphate GlcNAc-1-phosphate transferase: rfe (JDM601_1301).

This pathway is Teichoic acid biosynthesis - Mycolicibacter sinensis.
KEGG pathway mjd00552
Class: Metabolism > Glycan biosynthesis and metabolism

Teichoic acids (TAs) are a class of cell surface glycopolymers found in the cell wall of Gram-positive bacteria. They are anionic polymers consisting of glycerol phosphate (GroP) or ribitol phosphate (RboP) repeat units linked by phosphodiester bonds. There are two types of teichoic acids: wall teichoic acid (WTA), which is attached to peptidoglycan by a disaccharide linkage unit, and lipoteichoic acid (LTA), which is attached to the plasma membrane by the Glc-DAG anchor. The repat units of both WTA and LTA may further be modified by glycosyl residues and/or D-alanine esters, generating structural variations.
